One subsystem of 1968889.3 (emmamglass/ProbioticsAndWomensHealth), a genome-scale metabolic model of Streptococcus downii: 12 reactions and 17 genes.
The model file names no subsystems; reactions are grouped by the subsystem or pathway that their identifiers have in BiGG, VMH, KEGG or MetaCyc, so a group may be only a fragment of its pathway.
The model names genes by KEGG entries, such as sor:SOR_1186. These are probably homologs, not this organism's own genes.

1. Nicotinate D-ribonucleoside:orthophosphate ribosyltransferase, EC 2.4.2.1
   Nicotinate D-ribonucleoside + Phosphate ⇌ Niacin + H+ + Ribose 1-phosphate  (cytosol)
   Genes: sor:SOR_1186 or sor:SOR_1184 or ssa:SSA_2046

2. Nicotinate Phosphoribosyltransferase, EC 2.4.2.11
   PPi + Nicotinate ribonucleotide ⇌ PRPP + Niacin  (cytosol)
   Genes: stv:V470_03075 or aaxa:NCTC10138_01451

3. Nicotinamidase, EC 3.5.1.19, 3.5.1.4
   H2O + Nicotinamide ⇌ NH3 + Niacin  (cytosol)
   Genes: tep:TepRe1_1603

4. N-Ribosylnicotinamide:orthophosphate ribosyltransferase, EC 2.4.2.1
   N-Ribosylnicotinamide + Phosphate ⇌ Nicotinamide + H+ + Ribose 1-phosphate  (cytosol)
   Genes: sor:SOR_1186 or sor:SOR_1184 or ssa:SSA_2046

5. NAD diphosphatase, EC 3.6.1.22, 3.6.1.9
   H2O + NAD → Nicotinamide ribonucleotide + AMP + 2 H+  (cytosol)
   Genes: csto:CGC58_10520 or ahi:VU14_18715 or pit:PIN17_A1180

6. Atp:Nicotinamide-Nucleotide Adenylyltransferase, Nucleus, EC 2.7.7.1, 2.7.7.18
   ATP + Nicotinamide ribonucleotide ⇌ NAD + PPi  (cytosol)
   Genes: obj:EIO64_03080 or mul:MUL_3692 or sgw:D7D53_09325 or smf:Smon_0517 or sor:SOR_1557

7. ATP:N-ribosylnicotinamide 5'-phosphotransferase, EC 2.7.1.22
   ATP + N-Ribosylnicotinamide ⇌ ADP + H+ + Nicotinamide ribonucleotide  (cytosol)
   Genes: sgw:D7D53_09325 or smf:Smon_0517

8. Nicotinamide-D-ribonucleotide amidohydrolase, EC 3.5.1.42
   H2O + Nicotinamide ribonucleotide ⇌ NH3 + Nicotinate ribonucleotide  (cytosol)
   Genes: sor:SOR_1706

9. Deamino-NAD+ nucleotidohydrolase, EC 3.6.1.22, 3.6.1.9
   Deamido-NAD + H2O ⇌ AMP + Nicotinate ribonucleotide + 2 H+  (cytosol)
   Genes: csto:CGC58_10520 or ahi:VU14_18715 or pit:PIN17_A1180

10. Atp:Nicotinamide-Nucleotide Adenylyltransferase, Nucleus, EC 2.7.7.1, 2.7.7.18
   ATP + Nicotinate ribonucleotide → PPi + Deamido-NAD  (cytosol)
   Genes: obj:EIO64_03080 or mul:MUL_3692 or sgw:D7D53_09325 or smf:Smon_0517 or sor:SOR_1557

11. Nad(+) Synthetase, EC 6.3.1.5, 6.3.5.1
   ATP + NH3 + Deamido-NAD → NAD + PPi + AMP + 2 H+  (cytosol)
   Genes: smb:smi_1491

12. Rxnbwi-19.X, EC 2.7.1.23
   ATP + NAD ⇌ NADP + ADP + H+  (cytosol)
   Genes: stv:V470_04345

Genes: sor:SOR_1186, sor:SOR_1184, ssa:SSA_2046, csto:CGC58_10520, ahi:VU14_18715, pit:PIN17_A1180, stv:V470_03075, aaxa:NCTC10138_01451, obj:EIO64_03080, mul:MUL_3692, sgw:D7D53_09325, smf:Smon_0517, sor:SOR_1557, smb:smi_1491, stv:V470_04345, sor:SOR_1706, tep:TepRe1_1603

Subsystem: Nicotinate and nicotinamide metabolism